Organism: Oropetium thomaeum
Source: MapMan bin assignment (PLAZA 5.0)

Cyclin-dependent regulation (71):
Ot_Chr10_g18126, Ot_Chr10_g25544, Ot_Chr10_gn30243, Ot_Chr10_gn30333, Ot_Chr1_g02681, Ot_Chr1_g02912, Ot_Chr1_g04281, Ot_Chr1_g04302, Ot_Chr1_g11100, Ot_Chr1_g11102, Ot_Chr1_g14231, Ot_Chr1_g14276, Ot_Chr1_g18359, Ot_Chr1_g20061, Ot_Chr1_g20189, Ot_Chr1_g22032, Ot_Chr1_gn31394, Ot_Chr1_gn31407, Ot_Chr2_g05639, Ot_Chr2_g05668, Ot_Chr2_g05971, Ot_Chr2_g06211, Ot_Chr2_g06565, Ot_Chr2_g06756, Ot_Chr2_g15695,
Ot_Chr2_g16354, Ot_Chr2_g17150, Ot_Chr2_g22114, Ot_Chr2_g24260, Ot_Chr3_g17775, Ot_Chr3_g17997, Ot_Chr3_g18622, Ot_Chr3_g22256, Ot_Chr3_g23952, Ot_Chr3_gn34275, Ot_Chr3_gn34700, Ot_Chr3_gn34744, Ot_Chr4_g00006, Ot_Chr4_g00066, Ot_Chr4_g00431, Ot_Chr4_g00461, Ot_Chr4_g00560, Ot_Chr4_g00642, Ot_Chr4_g07493, Ot_Chr4_g08463, Ot_Chr4_g08483, Ot_Chr4_g19742, Ot_Chr4_g21323, Ot_Chr4_g21382, Ot_Chr4_g23695,
Ot_Chr4_gn35299, Ot_Chr5_g03273, Ot_Chr5_g03408, Ot_Chr5_g05156, Ot_Chr5_g05187, Ot_Chr5_g05204, Ot_Chr5_gn36386, Ot_Chr6_g01387, Ot_Chr6_g01772, Ot_Chr6_g11957, Ot_Chr6_g12310, Ot_Chr6_g26308, Ot_Chr6_gn36962, Ot_Chr7_g10138, Ot_Chr7_g10542, Ot_Chr7_gn38049, Ot_Chr9_g14747, Ot_Chr9_g14807, Ot_Chr9_g20379, Ot_Chr9_gn39356, Ot_Un55_gn41011

Regulation (21):
Ot_Chr3_g07386, Ot_Chr5_g03011, Ot_Chr3_g11902, Ot_Chr2_g06470, Ot_Chr3_g12592, Ot_Chr2_gn32043, Ot_Chr4_g08418, Ot_Chr4_g00107, Ot_Chr1_gn31393, Ot_Chr1_g04152, Ot_Chr2_g15961, Ot_Chr10_gn30352, Ot_Chr1_gn31202, Ot_Chr1_g11375, Ot_Chr3_g09735, Ot_Chr3_g11606, Ot_Chr6_g23835, Ot_Un117_gn40007, Ot_Chr6_g08647, Ot_Chr9_g14640, Ot_Chr2_g10910

MapMan bin: Cell cycle organisation > cell cycle control
Identifier: 13.1
Parent bin: Cell cycle organisation
Child terms with annotated genes: Cell cycle organisation > cell cycle control > cyclin-dependent regulation (71); Cell cycle organisation > cell cycle control > regulation (21)
